# Steroid biosynthesis - Acropora digitifera (stony coral)
KEGG pathway adf00100
Organism: Acropora digitifera (stony coral) (Eukaryotes > Animals > other Eumetazoa > Cnidarians)
Genes are placed on KEGG's reference pathway by orthology. The organism may not use every step.
Class: Metabolism > Lipid metabolism

[Reactions]
* 4alpha-Methylfecosterol <=> 24-Methylenelophenol (R07484, EC 5.3.3.5). Catalysed by cholestenol Delta-isomerase: 107353731.
* 4,4-Dimethyl-5alpha-cholesta-8,14,24-trien-3beta-ol => 14-Demethyllanosterol. 14-Demethyllanosterol + NADP+ <=> 4,4-Dimethyl-5alpha-cholesta-8,14,24-trien-3beta-ol + NADPH + H+ (R05639, EC 1.3.1.70). Catalysed by Delta14-sterol reductase (lamin-B receptor): 107327637, 107357912.
* 5alpha-Cholest-8-en-3beta-ol => Lathosterol. Lathosterol <=> 5alpha-Cholest-8-en-3beta-ol (R03353, EC 5.3.3.5). Catalysed by cholestenol Delta-isomerase: 107353731.
* Zymosterol <=> 5alpha-Cholesta-7,24-dien-3beta-ol (R04804, EC 5.3.3.5). Catalysed by cholestenol Delta-isomerase: 107353731.
* Cholesterol <=> Cholesterol ester. Acyl-CoA + Cholesterol <=> CoA + Cholesterol ester (R01461, EC 2.3.1.26). Catalysed by sterol O-acyltransferase: 107331943.
* Cholesterol ester => Cholesterol. Cholesterol ester + H2O <=> Cholesterol + Fatty acid (R01462, EC 3.1.1.13). Catalysed by lysosomal acid lipase/cholesteryl ester hydrolase: 107327817, 107327818, 107327819, 107328156, 107328163, 107349164, 107352860, 107352891, 107356662, 107358706, 107358709.
